Organism: Georgenia thermotolerans. Proteins placed by automatic annotation (unreviewed entries).

Sub-pathway: xanthine from guanine
Step 1 of 1: guanine deaminase (EC 3.5.4.3). Genes: guaD (GB883_19635, A0A7J5UJ27)
  guanine + H2O + H(+) = xanthine + NH4(+) [RHEA:14665]

Pathway: guanine degradation (purine metabolism) in Georgenia thermotolerans.
